Organism: Candidatus Regiella insecticola 5.15. Proteins placed by automatic annotation (unreviewed entries).

Sub-pathway: 3-deoxy-D-manno-octulosonate from D-ribulose 5-phosphate
Step 2 of 3: 3-deoxy-8-phosphooctulonate synthase (EC 2.5.1.55). Genes: kdsA (Rin_00001380, G2GWK2)
  D-arabinose 5-phosphate + phosphoenolpyruvate + H2O = 3-deoxy-alpha-D-manno-2-octulosonate-8-phosphate + phosphate [RHEA:14053]
Step 3 of 3: 3-deoxy-manno-octulosonate-8-phosphatase (EC 3.1.3.45). Genes: Rin_00006640 (G2GY15)
  3-deoxy-alpha-D-manno-2-octulosonate-8-phosphate + H2O = 3-deoxy-alpha-D-manno-oct-2-ulosonate + phosphate [RHEA:11500]

Pathway: 3-deoxy-D-manno-octulosonate biosynthesis (carbohydrate biosynthesis) in Candidatus Regiella insecticola 5.15.
